CDP-diacylglycerol biosynthesis in Parashewanella spongiae

Class: Phospholipid metabolism. Proteins placed by automatic annotation (unreviewed entries).

Sub-pathway: CDP-diacylglycerol from sn-glycerol 3-phosphate
Step 1 of 3: glycerol-3-phosphate 1-O-acyltransferase (EC 2.3.1.15). Genes: plsB (D5R81_07855, A0A3A6U0U7)
  sn-glycerol 3-phosphate + an acyl-CoA = a 1-acyl-sn-glycero-3-phosphate + CoA [RHEA:15325]
Step 2 of 3: 1-acylglycerol-3-phosphate O-acyltransferase (EC 2.3.1.51). Genes: D5R81_10020 (A0A3A6UCM8)
  a 1-acyl-sn-glycero-3-phosphate + an acyl-CoA = a 1,2-diacyl-sn-glycero-3-phosphate + CoA [RHEA:19709]
Step 3 of 3: phosphatidate cytidylyltransferase (EC 2.7.7.41). Genes: D5R81_02295 (A0A3A6UBW7)
  a 1,2-diacyl-sn-glycero-3-phosphate + CTP + H(+) = a CDP-1,2-diacyl-sn-glycerol + diphosphate [RHEA:16229]
